urea degradation II

Organism: Camellia sinensis
Source: TeaCyc enzyme list, placed on PMN pathways by enzyme name (computationally predicted pathway/genome database)

Identifier: PWY-5704
Pathway class: Urea Degradation
Evidence in the reference record: computational

Summary (from the reference record of this pathway):
Many organisms possess enzymes for the transformation of urea into ammonia and CO2. and urea carboxylase, respectively. urease catalyzes the ATP independent cleavage of the amide bonds of urea, forming ammonia and CO2 in a single step. Ureases have been described in plants, fungi, and bacteria, and have been extensively characterized. This enzyme is nickel dependent, and a number of accessory proteins are necessary for formation of the active enzyme [PMID 12896998, 17205208]. The enzyme is particularly important for the human pathogen Helicobacter pylori, which uses ammonia production by urease for raising the pH in its microenvironment, as well as for controlling the pH homeostasis within the cell [PMID 17464061]. In that organism, urease accounts for 10–15% of the total protein content of the cell [PMID 9155571]. The other route of urea conversion, catalyzed by urea carboxylase, has been reported for yeast, algae [PMID 5679987, 4556303, 6753831] and some bacteria [PMID 15090492]. It is described in urea degradation I.

Reaction steps:
1. 2 H+ + urea + H2O => 2 ammonium + CO2 (EC 3.5.1.5; UREASE-RXN)
   enzyme: urease, encoded by CSS0021341, CSS0010322

Genes (2): CSS0021341, CSS0010322
